DNA replication - Pectobacterium quasiaquaticum
KEGG pathway pqu03030
Organism: Pectobacterium quasiaquaticum (Prokaryotes > Bacteria > Enterobacteria > Pectobacterium)
Derived from the reference map by orthology, which does not show that the pathway is active here.
Class: Genetic Information Processing > Replication and repair

Genes
- IG609_008825: DNA polymerase III subunit theta [K02345; EC 2.7.7.7]
- dnaQ (IG609_005040): DNA polymerase III subunit epsilon [K02342; EC 2.7.7.7]
- dnaE (IG609_015280): DNA polymerase III subunit alpha [K02337; EC 2.7.7.7]
- dnaX (IG609_014710): DNA polymerase III subunit gamma/tau [K02343; EC 2.7.7.7]
- holB (IG609_012175): DNA polymerase III subunit delta' [K02341; EC 2.7.7.7]
- holA (IG609_014320): DNA polymerase III subunit delta [K02340; EC 2.7.7.7]
- IG609_003170: DNA polymerase III subunit psi [K02344; EC 2.7.7.7]
- IG609_002205: DNA polymerase III subunit chi [K02339; EC 2.7.7.7]
- dnaN (IG609_000010): DNA polymerase III subunit beta [K02338; EC 2.7.7.7]
- dnaB (IG609_016500): replicative DNA helicase [K02314; EC 5.6.2.3]
- dnaG (IG609_002855): DNA primase [K02316; EC 2.7.7.101]
- IG609_011415: single-stranded DNA-binding protein [K03111]
- ssb1 (IG609_016585): single-stranded DNA-binding protein SSB1 [K03111]
- rnhA (IG609_005035): ribonuclease HI [K03469; EC 3.1.26.4]
- rnhB (IG609_015285): ribonuclease HII [K03470; EC 3.1.26.4]
- polA (IG609_020040): DNA polymerase I [K02335; EC 2.7.7.7]
- ligB (IG609_019930): NAD-dependent DNA ligase LigB [K01972; EC 6.5.1.2]
- ligA (IG609_003830): NAD-dependent DNA ligase LigA [K01972; EC 6.5.1.2]
